# RNA biosynthesis > transcriptional regulation > transcriptional repression > transcriptional co-repressor (ECAP)

Organism: Aquilegia oxysepala
Source: MapMan bin assignment (PLAZA 5.0)

Genes assigned to this bin (1):
- Aqoxy1G02205

Identifier: 15.5.51.2
Parent bin: RNA biosynthesis > transcriptional regulation > transcriptional repression
